Lipoprotein biosynthesis (diacylglyceryl transfer) in Aquicella lusitana

Class: Protein modification. Proteins placed by automatic annotation (unreviewed entries).

Member: phosphatidylglycerol--prolipoprotein diacylglyceryl transferase (EC 2.5.1.145). Genes: lgt (C8D86_10217, A0A370GZ77)
  L-cysteinyl-[prolipoprotein] + a 1,2-diacyl-sn-glycero-3-phospho-(1'-sn-glycerol) = an S-1,2-diacyl-sn-glyceryl-L-cysteinyl-[prolipoprotein] + sn-glycerol 1-phosphate + H(+) [RHEA:56712]
